MapMan bin: DNA damage response > DNA repair polymerase activities > DNA polymerase lambda (POLL)
Species: Brachypodium distachyon
Database: MapMan bin assignment (PLAZA 5.0)
Identifier: 14.2.4
Parent bin: DNA damage response > DNA repair polymerase activities

Genes assigned to this bin (1):
- LOC100827137 (DNA polymerase lambda)
